Carbohydrate-active enzymes of one genome, by CAZy family (locus or protein name [GenBank protein]).
Glycoside Hydrolases (GH) in 70 proteins; GlycosylTransferases (GT) in 49 proteins; Polysaccharide Lyases (PL) in 1 proteins; Carbohydrate Esterases (CE) in 5 proteins; Carbohydrate-Binding Modules (CBM) in 13 proteins

GH1
  AL516_07555 [AVG04317.1]
  AL516_05315 [AVG03898.1]
  AL516_04870 [AVG03815.1]
  AL516_18355 [AVG06296.1]
  AL516_12555 [AVG05226.1]
  AL516_06170 [AVG04062.1]
  AL516_06260 [AVG04079.1]
  AL516_08855 [AVG04551.1]
GH2
  AL516_00805 (LacZ) [AVG03068.1]
  AL516_14395 (LacZ) [AVG05572.1]
  AL516_04030 [AVG03658.1]
  AL516_15610 [AVG05796.1]
GH3
  AL516_08895 [AVG04558.1]
  AL516_16765 [AVG06016.1]
GH4
  AL516_01370 [AVG03163.1]
  AL516_16125 [AVG05893.1]
  AL516_24125 [AVG08091.1]
  AL516_13960 [AVG05491.1]
  AL516_24855 [AVG07464.1]
  AL516_15675 [AVG05808.1]
  AL516_27015 [AVG07839.1]
GH5+CBM35
  AL516_06165 [AVG04061.1]
GH8
  AL516_02090 [AVG03294.1]
  AL516_02050 [AVG03287.1]
GH13
  AL516_24115 (TreC) [AVG07327.1]
  AL516_10045 [AVG04766.1]
  AL516_13215 [AVG05351.1]
  AL516_01780 [AVG03239.1]
GH18
  AL516_16300 [AVG05927.1]
GH23
  AL516_25175 [AVG07523.1]
  AL516_20305 [AVG06647.1]
  AL516_07170 [AVG04241.1]
  AL516_22955 [AVG08081.1]
  AL516_10670 [AVG04879.1]
  AL516_04595 [AVG03761.1]
GH23+CBM50+CBM50
  AL516_21760 [AVG06912.1]
GH31
  AL516_18330 [AVG06291.1]
  AL516_01360 [AVG03161.1]
GH32
  AL516_05255 [AVG07931.1]
  AL516_20140 [AVG06616.1]
GH36
  AL516_26445 [AVG07740.1]
GH37
  AL516_10680 (TreA) [AVG04881.1]
  AL516_02160 (TreF) [AVG03307.1]
GH39
  AL516_09210 [AVG04614.1]
GH42
  AL516_24305 [AVG07364.1]
  AL516_20655 [AVG06709.1]
GH43
  AL516_22345 [AVG07013.1]
GH43+CBM91
  AL516_04470 [AVG03741.1]
  AL516_23655 [AVG07249.1]
GH53
  AL516_20660 [AVG06710.1]
GH63
  AL516_04005 [AVG03653.1]
GH77
  AL516_02590 [AVG03390.1]
GH78
  AL516_12940 [AVG05300.1]
  AL516_13285 [AVG07989.1]
GH102
  AL516_05680 [AVG03968.1]
GH103
  AL516_06345 [AVG04096.1]
GH105
  AL516_10210 [AVG04794.1]
GH186
  AL516_16985 (MdoG) [AVG06058.1]
  AL516_12645 (MdoD) [AVG05244.1]
GHnc
  AL516_00530 [AVG03022.1]
  AL516_01790 [AVG03240.1]
  AL516_09700 [AVG04702.1]
  AL516_15465 (fragment) [AVG05771.1]
  AL516_15460 (fragment) [AVG05770.1]
  AL516_16810 [AVG06025.1]
GT2
  AL516_15580 [AVG05790.1]
  AL516_01580 [AVG03202.1]
  AL516_02080 (BcsA) [AVG03293.1]
  AL516_09295 [AVG04630.1]
  AL516_01655 [AVG03215.1]
  AL516_16980 [AVG06057.1]
  AL516_23830 (fragment) [AVG07278.1]
  AL516_24805 (PgaC) [AVG07455.1]
  AL516_09315 [AVG04634.1]
  AL516_02280 [AVG03329.1]
  AL516_02030 (BcsA) [AVG03283.1]
  AL516_01590 [AVG03204.1]
  AL516_09305 [AVG04632.1]
GT4
  AL516_09300 [AVG04631.1]
  AL516_09215 [AVG04615.1]
  AL516_09240 [AVG04620.1]
  AL516_09205 [AVG04613.1]
  AL516_09225 [AVG04617.1]
  AL516_01600 [AVG03206.1]
  AL516_01595 [AVG03205.1]
GT4+GT2
  AL516_23675 [AVG07252.1]
GT5
  AL516_02545 [AVG03381.1]
GT9
  AL516_01615 (fragment) [AVG07908.1]
  AL516_16400 [AVG05947.1]
  AL516_01635 [AVG03211.1]
  AL516_01605 (RfaQ) [AVG03207.1]
  AL516_01630 [AVG03210.1]
GT19
  AL516_21920 [AVG06933.1]
GT20
  AL516_10195 [AVG04791.1]
GT26
  AL516_25955 [AVG07653.1]
GT28
  AL516_22445 (MurG) [AVG07033.1]
GT30
  AL516_01585 [AVG03203.1]
GT35
  AL516_17370 [AVG06123.1]
  AL516_02550 [AVG03382.1]
  AL516_02585 [AVG03389.1]
GT51
  AL516_07345 [AVG04275.1]
  AL516_03460 [AVG03549.1]
  AL516_02685 [AVG03407.1]
  AL516_22080 (MrcB) [AVG06963.1]
GT56
  AL516_25965 [AVG07655.1]
GT73
  AL516_01625 [AVG03209.1]
GT83
  AL516_02295 [AVG03332.1]
GT111+GT8
  AL516_09285 [AVG04628.1]
GT119
  AL516_22450 [AVG07034.1]
  AL516_19325 [AVG06464.1]
GT120
  AL516_25960 [AVG07654.1]
GT121
  AL516_01620 [AVG07909.1]
PL22
  AL516_05230 [AVG03882.1]
CE4
  AL516_13495 (PuuE) [AVG05405.1]
CE4+GH153
  AL516_24800 [AVG08095.1]
CE8
  AL516_18680 [AVG06359.1]
CE9
  AL516_19155 [AVG06439.1]
CE11
  AL516_22415 (LpxC) [AVG07027.1]
CBM34+GH13
  AL516_21105 [AVG06795.1]
CBM41+CBM48+GH13
  AL516_22100 [AVG06966.1]
CBM48+GH13
  AL516_02530 [AVG03378.1]
  AL516_02535 [AVG03379.1]
CBM50
  AL516_10300 [AVG04812.1]
  AL516_05995 [AVG04029.1]
  AL516_04945 [AVG03829.1]
  AL516_13745 [AVG05451.1]

Name of this entry: Klebsiella pneumoniae FDAARGOS_156.